Propanoyl-CoA degradation in Sphingobium fontiphilum

Class: Metabolic intermediate metabolism. Proteins placed by automatic annotation (unreviewed entries).

Sub-pathway: succinyl-CoA from propanoyl-CoA
Step 1 of 3: propionyl-CoA carboxylase (EC 6.4.1.3). Genes: GGR44_000419 (A0A7W6DJ44)
  propanoyl-CoA + hydrogencarbonate + ATP = (S)-methylmalonyl-CoA + ADP + phosphate + H(+) [RHEA:23720]
